NEURL2
Organism: Homo sapiens
Evidence: text mining, prediction, high-throughput screens or automatic expansion of pathway diagrams; not curated as such by hand
Identifier: Q9BR09
Protein name: Neuralized-like protein 2

Text-mined or predicted regulation:
Transcription factors without a cited paper, each regulates transcription of NEURL2: ATF3, EBF1, ESRRA, HNF4G, NFE2, RXRA, USF1, USF2 [ENCODE-proximal]; CTCF, E2F4, TFAP2C [PAZAR, DoRothEA confidence D]; HNF4A [ENCODE-proximal, JASPAR, PAZAR, DoRothEA confidence C]; RARA [ReMap, DoRothEA confidence D]